One subsystem of EMBL GEMs Chroogloeocystis siderophila 5 2 s c 1, a genome-scale metabolic model of Chroogloeocystis siderophila 5 2 s c 1: 25 reactions and 37 genes.
The model file names no subsystems; reactions are grouped by the subsystem or pathway that their identifiers have in BiGG, VMH, KEGG or MetaCyc, so a group may be only a fragment of its pathway.

1. Alcohol dehydrogenase (ethanol, NADP), EC 1.1.1.1, 1.1.1.184, 1.1.1.2
   Ethanol + NADP+ <=> Acetaldehyde + H+ + NADPH  (cytosol)
   Genes: WP_073550569.1

2. Enolase, EC 4.2.1.11
   D-Glycerate 2-phosphate <=> H2O + Phosphoenolpyruvate  (cytosol)
   Genes: WP_073551339.1

3. Pyruvate kinase, EC 2.7.1.40
   ADP + H+ + Phosphoenolpyruvate => ATP + Pyruvate  (cytosol)
   Genes: WP_073548362.1 or WP_073549750.1

4. L-lactate dehydrogenase, EC 1.1.1.27
   L-Lactate + NAD+ <=> H+ + NADH + Pyruvate  (cytosol)
   Genes: WP_073549717.1

5. Pyruvate dehydrogenase, EC 2.3.1.12
   CoA + NAD+ + Pyruvate => Acetyl-CoA + CO2 + NADH  (cytosol)
   Genes: WP_073547741.1 and WP_073549264.1 and WP_073550439.1

6. Phosphoenolpyruvate synthase, EC 2.7.9.2
   ATP + H2O + Pyruvate => AMP + 2 H+ + Phosphoenolpyruvate + Phosphate  (cytosol)
   Genes: WP_073548222.1 or WP_073551216.1 or WP_084544299.1

7. Glucose-1-phosphatase, EC 3.1.3.10
   D-Glucose 1-phosphate + H2O => D-Glucose + Phosphate  (periplasm)
   Genes: WP_073548674.1

8. Glucose 6 phosphate isomerase, EC 5.3.1.9
   Beta D glucose 6 phosphate <=> D-Fructose 6-phosphate  (cytosol)
   Genes: WP_073550689.1

9. Fructose 6-phosphate aldolase, EC 4.1.2
   D-Fructose 6-phosphate <=> Dihydroxyacetone + Glyceraldehyde 3-phosphate  (cytosol)
   Genes: WP_073549812.1

10. Fructose-bisphosphate aldolase, EC 4.1.2.13
   D-Fructose 1,6-bisphosphate <=> Dihydroxyacetone phosphate + Glyceraldehyde 3-phosphate  (cytosol)
   Genes: WP_073549322.1 or WP_073549432.1

11. Triose-phosphate isomerase, EC 5.3.1.1
   Dihydroxyacetone phosphate <=> Glyceraldehyde 3-phosphate  (cytosol)
   Genes: WP_073547665.1

12. Glyceraldehyde-3-phosphate dehydrogenase, EC 1.2.1.59
   Glyceraldehyde 3-phosphate + NAD+ + Phosphate <=> 3-Phospho-D-glyceroyl phosphate + H+ + NADH  (cytosol)
   Genes: WP_073548221.1

13. Glyceraldehyde-3-phosphate dehydrogenase (NAD(P)+) (phosphorylating), EC 1.2.1.59
   3-Phospho-D-glyceroyl phosphate + H+ + NADPH => Glyceraldehyde 3-phosphate + NADP+ + Phosphate  (cytosol)
   Genes: WP_015189930.1 or WP_073548221.1

14. Phosphoglycerate kinase, EC 2.7.2.3
   3-Phospho-D-glycerate + ATP <=> 3-Phospho-D-glyceroyl phosphate + ADP  (cytosol)
   Genes: WP_073551596.1

15. Phosphofructokinase, EC 2.7.1.11
   ATP + D-Fructose 6-phosphate => ADP + D-Fructose 1,6-bisphosphate + H+  (cytosol)
   Genes: WP_073548256.1

16. Fructose-bisphosphatase, EC 3.1.3.11
   D-Fructose 1,6-bisphosphate + H2O => D-Fructose 6-phosphate + Phosphate  (cytosol)
   Genes: WP_073547731.1 or WP_073549440.1

17. Glucose-6-phosphate isomerase, EC 5.3.1.9
   D-Glucose 6-phosphate <=> D-Fructose 6-phosphate  (cytosol)
   Genes: WP_073550689.1

18. Phosphoglycerate mutase, EC 5.4.2.12
   D-Glycerate 2-phosphate <=> 3-Phospho-D-glycerate  (cytosol)
   Genes: WP_073547585.1 or WP_073548396.1 or WP_073548964.1 or WP_073550525.1 or WP_073551482.1

19. Glucose-6-phosphate phosphatase, EC 3.1.3.9
   D-Glucose 6-phosphate + H2O => D-Glucose + Phosphate  (cytosol)
   Genes: WP_073547553.1

20. Hexokinase (D-glucose:ATP), EC 2.7.1.2
   ATP + D-Glucose => ADP + D-Glucose 6-phosphate + H+  (cytosol)
   Genes: WP_073548439.1 or WP_073551483.1

21. 1,4-alpha-glucan branching enzyme (glycogen -> bglycogen), EC 2.4.1.18
   Glycogen => Branching glycogen  (cytosol)
   Genes: WP_073549525.1

22. Glycogen phosphorylase, EC 2.4.1.1
   Branching glycogen + Phosphate => D-Glucose 1-phosphate  (cytosol)
   Genes: WP_073548906.1

23. Glucose-1-phosphate adenylyltransferase, EC 2.7.7.27
   ATP + D-Glucose 1-phosphate + H+ => ADPglucose + Diphosphate  (cytosol)
   Genes: WP_073548674.1

24. Glycogen synthase (ADPGlc), EC 2.4.1.21
   ADPglucose => ADP + Glycogen + H+  (cytosol)
   Genes: WP_073548993.1 or WP_073551449.1

25. Glycogen phosphorylase
   Glycogen + Phosphate => D-Glucose 1-phosphate  (cytosol)
   Genes: WP_073548547.1 or WP_073548906.1 or WP_073549211.1 or WP_073549525.1

Subsystem: Glycolysis / Gluconeogenesis